Pathway: Non-homologous end-joining - Paracoccus versutus
KEGG pathway pver03450
Organism: Paracoccus versutus (Prokaryotes > Bacteria > Alphaproteobacteria > Paracoccus)
The steps and any description are KEGG's general ones. This genome's genes are matched to them by orthology.
Class: Genetic Information Processing > Replication and repair

Genes:
* ligD (E3U25_04240): DNA ligase D [K01971; EC 6.5.1.1]
* E3U25_07515: hypothetical protein [K01971; EC 6.5.1.1]
* E3U25_04235: Ku protein [K10979]
* E3U25_09720: Ku protein [K10979]
